Pathway: Taurine and hypotaurine metabolism - Cardiobacterium hominis
KEGG pathway chj00430
Organism: Cardiobacterium hominis (Prokaryotes > Bacteria > other Gammaproteobacteria > Cardiobacterium)
The steps and any description are KEGG's general ones. This genome's genes are matched to them by orthology.
Only part of this genome's gene assignments is listed here.
Class: Metabolism > Metabolism of other amino acids

## Phosphate acetyltransferase-acetate kinase pathway, acetyl-CoA => acetate (module M00579, complete in this genome)
1) Acetyl-CoA <=> Acetyl phosphate. Acetyl-CoA + Orthophosphate <=> CoA + Acetyl phosphate (R00230, EC 2.3.1.8). Catalysed by phosphate acetyltransferase: pta (NCTC10426_00263).
2) Acetyl phosphate <=> Acetate. ATP + Acetate <=> ADP + Acetyl phosphate (R00315, EC 2.7.2.1). Catalysed by acetate kinase: ackA (NCTC10426_00264).

## Further reactions
  L-Glutamate => 2-Oxoglutarate. L-Glutamate + NAD+ + H2O <=> 2-Oxoglutarate + Ammonia + NADH + H+ (R00243, EC 1.4.1.2). Catalysed by glutamate dehydrogenase: gdhB (NCTC10426_01503).
  Taurine => 5-L-Glutamyl-taurine. (5-L-Glutamyl)-peptide + Taurine <=> Peptide + 5-L-Glutamyl-taurine (R01687, EC 2.3.2.2). Catalysed by gamma-glutamyltranspeptidase / glutathione hydrolase: ggt (NCTC10426_02240).

## Modules complete in this genome
  Phosphate acetyltransferase-acetate kinase pathway, acetyl-CoA => acetate (M00579)
